A KEGG organism pathway
Organism: Oncorhynchus masou masou (cherry salmon) (Eukaryotes > Animals > Fishes > other Teleostei)
Derived from the reference map by orthology, which does not show that the pathway is active here.

## Reaction sequence 1
1. Uracil <=> 5,6-Dihydrouracil. 5,6-Dihydrouracil + NADP+ <=> Uracil + NADPH + H+ (R00978, EC 1.3.1.2). Catalysed by dihydropyrimidine dehydrogenase (NADP+): dpydb (135515571), 135522682.
2. 5,6-Dihydrouracil <=> 3-Ureidopropionate. 5,6-Dihydrouracil + H2O <=> 3-Ureidopropionate (R02269, EC 3.5.2.2). Catalysed by dihydropyrimidinase: 135520383.
3. 3-Ureidopropionate => beta-Alanine. 3-Ureidopropionate + H2O <=> beta-Alanine + CO2 + Ammonia (R00905, EC 3.5.1.6). Catalysed by beta-ureidopropionase: upb1 (135514225).
4. New starting compound: Thymine <=> (R)-5,6-Dihydrothymine. (R)-5,6-Dihydrothymine + NADP+ <=> Thymine + NADPH + H+ (R01415, EC 1.3.1.2). Catalysed by dihydropyrimidine dehydrogenase (NADP+): dpydb, 135522682.
5. (R)-5,6-Dihydrothymine <=> (R)-3-Ureidoisobutyrate. (R)-5,6-Dihydrothymine + H2O <=> (R)-3-Ureidoisobutyrate (R03055, EC 3.5.2.2). Catalysed by dihydropyrimidinase: 135520383.
6. (R)-3-Ureidoisobutyrate => (R)-3-Amino-2-methylpropanoate. (R)-3-Ureidoisobutyrate + H2O <=> (R)-3-Amino-2-methylpropanoate + CO2 + Ammonia (R04666, EC 3.5.1.6). Catalysed by beta-ureidopropionase: upb1.

## Reaction sequence 2
1. UDP => dUDP. dUDP + Thioredoxin disulfide + H2O <=> Thioredoxin + UDP (R02018, EC 1.17.4.1). Catalysed by ribonucleoside-diphosphate reductase subunit M1: 135548503, 135550606; ribonucleoside-diphosphate reductase subunit M2: 135506108, rrm2b (135549465), 135557442.
2. dUDP <=> dUTP. ATP + dUDP <=> ADP + dUTP (R02331, EC 2.7.4.6). Catalysed by nucleoside-diphosphate kinase: 135505186, 135525090, nme7 (135525092), nme2a (135525156), 135540239, 135553982, 135555786, nme4 (135556045), 135556046, nme6 (135557986); adenylate/nucleoside-diphosphate kinase: ak9 (135557763).
3. dUTP => dUMP. dUTP + H2O <=> dUMP + Diphosphate (R02100, EC 3.6.1.23). Catalysed by dUTP diphosphatase: 135537030, 135537032.
4. dUMP => dTMP. dUMP + 5,10-Methylenetetrahydrofolate <=> Dihydrofolate + dTMP (R02101, EC 2.1.1.45). Catalysed by thymidylate synthase: tyms (135517478).
5. dTMP => dTDP. ATP + dTMP <=> ADP + dTDP (R02094, EC 2.7.4.9). Catalysed by dTMP kinase: dtymk (135513295).
6. dTDP <=> dTTP. ATP + dTDP <=> ADP + dTTP (R02093, EC 2.7.4.6). Catalysed by nucleoside-diphosphate kinase: 135505186, 135525090, nme7, nme2a, 135540239, 135553982, 135555786, nme4, 135556046, nme6; adenylate/nucleoside-diphosphate kinase: ak9.

## Reaction sequence 3
1. UMP <=> UDP. ATP + UMP <=> ADP + UDP (R00158, EC 2.7.4.14). Catalysed by UMP-CMP kinase: cmpk1 (135517321); UMP-CMP kinase 2, mitochondrial: cmpk2 (135526062).
2. UDP <=> UTP. ATP + UDP <=> ADP + UTP (R00156, EC 2.7.4.6). Catalysed by nucleoside-diphosphate kinase: 135505186, 135525090, nme7, nme2a, 135540239, 135553982, 135555786, nme4, 135556046, nme6; adenylate/nucleoside-diphosphate kinase: ak9.
3. UTP => CTP. ATP + UTP + Ammonia <=> ADP + Orthophosphate + CTP (R00571, EC 6.3.4.2). Catalysed by CTP synthase: ctps1b (135519966), 135549803, 135552054. Alternatively: ATP + UTP + L-Glutamine + H2O <=> ADP + Orthophosphate + CTP + L-Glutamate (R00573, EC 6.3.4.2). Catalysed by CTP synthase: ctps1b, 135549803, 135552054.
4. CTP <=> CDP. ATP + CDP <=> ADP + CTP (R00570, EC 2.7.4.6). Catalysed by nucleoside-diphosphate kinase: 135505186, 135525090, nme7, nme2a, 135540239, 135553982, 135555786, nme4, 135556046, nme6; adenylate/nucleoside-diphosphate kinase: ak9.

## Reaction sequence 4
1. ADP => dADP. dADP + Thioredoxin disulfide + H2O <=> Thioredoxin + ADP (R02017, EC 1.17.4.1). Catalysed by ribonucleoside-diphosphate reductase subunit M1: 135548503, 135550606; ribonucleoside-diphosphate reductase subunit M2: 135506108, rrm2b, 135557442.
2. dADP => dATP. ATP + dADP <=> ADP + dATP (R01137, EC 2.7.4.6). Catalysed by nucleoside-diphosphate kinase: 135505186, 135525090, nme7, nme2a, 135540239, 135553982, 135555786, nme4, 135556046, nme6; adenylate/nucleoside-diphosphate kinase: ak9.
3. New starting compound: GDP => dGDP. dGDP + Thioredoxin disulfide + H2O <=> GDP + Thioredoxin (R02019, EC 1.17.4.1). Catalysed by ribonucleoside-diphosphate reductase subunit M1: 135548503, 135550606; ribonucleoside-diphosphate reductase subunit M2: 135506108, rrm2b, 135557442.
4. dGDP => dGTP. ATP + dGDP <=> ADP + dGTP (R01857, EC 2.7.4.6). Catalysed by nucleoside-diphosphate kinase: 135505186, 135525090, nme7, nme2a, 135540239, 135553982, 135555786, nme4, 135556046, nme6; adenylate/nucleoside-diphosphate kinase: ak9.
5. New starting compound: CDP => dCDP. dCDP + Thioredoxin disulfide + H2O <=> Thioredoxin + CDP (R02024, EC 1.17.4.1). Catalysed by ribonucleoside-diphosphate reductase subunit M1: 135548503, 135550606; ribonucleoside-diphosphate reductase subunit M2: 135506108, rrm2b, 135557442.
6. dCDP <=> dCTP. ATP + dCDP <=> ADP + dCTP (R02326, EC 2.7.4.6). Catalysed by nucleoside-diphosphate kinase: 135505186, 135525090, nme7, nme2a, 135540239, 135553982, 135555786, nme4, 135556046, nme6; adenylate/nucleoside-diphosphate kinase: ak9.
7. New starting compound: UDP => dUDP. Reaction R02018 (135548503, 135550606, 135506108, rrm2b, 135557442), as in step 1 of reaction sequence 2.
8. dUDP <=> dUTP. Reaction R02331 (135505186, 135525090, nme7, nme2a, 135540239, 135553982, 135555786, nme4, 135556046, nme6, ak9), as in step 2 of reaction sequence 2.

## Reaction sequence 5
1. L-Glutamine => Carbamoyl phosphate. 2 ATP + L-Glutamine + HCO3- + H2O <=> 2 ADP + Orthophosphate + L-Glutamate + Carbamoyl phosphate (R00575, EC 6.3.5.5). Catalysed by carbamoyl-phosphate synthase / aspartate carbamoyltransferase / dihydroorotase: 135505935, 135557630.
2. Carbamoyl phosphate => N-Carbamoyl-L-aspartate. Carbamoyl phosphate + L-Aspartate <=> Orthophosphate + N-Carbamoyl-L-aspartate (R01397, EC 2.1.3.2). Catalysed by carbamoyl-phosphate synthase / aspartate carbamoyltransferase / dihydroorotase: 135505935, 135557630.
3. N-Carbamoyl-L-aspartate <=> (S)-Dihydroorotate. (S)-Dihydroorotate + H2O <=> N-Carbamoyl-L-aspartate (R01993, EC 3.5.2.3). Catalysed by carbamoyl-phosphate synthase / aspartate carbamoyltransferase / dihydroorotase: 135505935, 135557630.
4. (S)-Dihydroorotate <=> Orotate. (S)-Dihydroorotate + Quinone <=> Orotate + Hydroquinone (R01868, EC 1.3.5.2). Catalysed by dihydroorotate dehydrogenase: 135504398, 135547930.
5. Orotate + 5-Phospho-alpha-D-ribose 1-diphosphate <=> Orotidine 5'-phosphate. Orotidine 5'-phosphate + Diphosphate <=> Orotate + 5-Phospho-alpha-D-ribose 1-diphosphate (R01870, EC 2.4.2.10). Catalysed by uridine monophosphate synthetase: 135519685, umps (135547151).
6. Orotidine 5'-phosphate => UMP. Orotidine 5'-phosphate <=> UMP + CO2 (R00965, EC 4.1.1.23). Catalysed by uridine monophosphate synthetase: 135519685, umps.

## Further reactions
* UMP => Uridine. UMP + H2O <=> Uridine + Orthophosphate (R00963, EC 3.1.3.5). Catalysed by 5'-nucleotidase: 135505075, 135505516, 135507402, 135508850, nt5c2a (135510949), 135513505, 135518625, 135526974, 135536798, 135538874, 135544384, 135551629, 135557902; 5'-nucleotidase: 135506084, 135508416, 135557414.
* Uridine => UMP. ATP + Uridine <=> ADP + UMP (R00964, EC 2.7.1.48). Catalysed by uridine kinase: 135504205, uck2b (135509594), 135513133, uck1 (135518245), uckl1b (135527892), 135544717, 135556206, si:ch211-243j20.2 (135557627).
* Uracil <=> Pseudouridine 5'-phosphate. Uracil + D-Ribose 5-phosphate <=> Pseudouridine 5'-phosphate + H2O (R01055, EC 4.2.1.70). Catalysed by pseudouridylate synthase / pseudouridine kinase: zgc:136858 (135508993).
* Uridine => UMP. UTP + Uridine <=> UDP + UMP (R00967). Catalysed by uridine kinase: 135504205, uck2b, 135513133, uck1, uckl1b, 135544717, 135556206, si:ch211-243j20.2.
* Uridine => UMP. GTP + Uridine <=> GDP + UMP (R00968, EC 2.7.1.48). Catalysed by uridine kinase: 135504205, uck2b, 135513133, uck1, uckl1b, 135544717, 135556206, si:ch211-243j20.2.
* Uridine => UMP. ITP + Uridine <=> IDP + UMP (R00970). Catalysed by uridine kinase: 135504205, uck2b, 135513133, uck1, uckl1b, 135544717, 135556206, si:ch211-243j20.2.
* Uridine <=> Uracil. Uridine + Orthophosphate <=> Uracil + alpha-D-Ribose 1-phosphate (R01876, EC 2.4.2.3). Catalysed by uridine phosphorylase: 135519635, upp1 (135520871), 135547167.
* Uridine => UMP. dGTP + Uridine <=> dGDP + UMP (R01880). Catalysed by uridine kinase: 135504205, uck2b, 135513133, uck1, uckl1b, 135544717, 135556206, si:ch211-243j20.2.
* Uridine => UMP. dTTP + Uridine <=> dTDP + UMP (R02097). Catalysed by uridine kinase: 135504205, uck2b, 135513133, uck1, uckl1b, 135544717, 135556206, si:ch211-243j20.2.
* Uridine => UMP. dCTP + Uridine <=> dCDP + UMP (R02327). Catalysed by uridine kinase: 135504205, uck2b, 135513133, uck1, uckl1b, 135544717, 135556206, si:ch211-243j20.2.
* Uridine => UMP. dUTP + Uridine <=> dUDP + UMP (R02332). Catalysed by uridine kinase: 135504205, uck2b, 135513133, uck1, uckl1b, 135544717, 135556206, si:ch211-243j20.2.
* UDP => UMP. UDP + H2O <=> UMP + Orthophosphate (R00155, EC 3.6.1.5, 3.6.1.6). Catalysed by apyrase: entpd1 (135511842), 135520353, 135523088, 135539771, entpd8 (135541736); ectonucleoside triphosphate diphosphohydrolase 5/6: 135505705, 135508197, 135510114, 135512394, 135525855, 135557809; soluble calcium-activated nucleotidase 1: cant1b (135533368), 135554675; ectonucleoside triphosphate diphosphohydrolase 4: 135541311.
* dUMP => dUDP. ATP + dUMP <=> ADP + dUDP (R02098, EC 2.7.4.9). Catalysed by dTMP kinase: dtymk.
* dUMP => Deoxyuridine. dUMP + H2O <=> Deoxyuridine + Orthophosphate (R02102, EC 3.1.3.5, 3.1.3.89). Catalysed by 5'-nucleotidase: 135505075, 135505516, 135507402, 135508850, nt5c2a, 135513505, 135518625, 135526974, 135536798, 135538874, 135544384, 135551629, 135557902; 5'-deoxynucleotidase: hddc2 (135557185); 5'-nucleotidase: 135506084, 135508416, 135557414.
* Deoxyuridine => dUMP. ATP + Deoxyuridine <=> ADP + dUMP (R02099, EC 2.7.1.21). Catalysed by thymidine kinase: 135505011, tk1 (135533408), 135547608.
* Deoxyuridine <=> Uracil. Deoxyuridine + Orthophosphate <=> Uracil + 2-Deoxy-D-ribose 1-phosphate (R02484, EC 2.4.2.3, 2.4.2.4). Catalysed by uridine phosphorylase: 135519635, upp1, 135547167; thymidine phosphorylase: 135532677, 135532936.
* dTMP => Thymidine. dTMP + H2O <=> Thymidine + Orthophosphate (R01569, EC 3.1.3.5, 3.1.3.89). Catalysed by 5'-nucleotidase: 135505075, 135505516, 135507402, 135508850, nt5c2a, 135513505, 135518625, 135526974, 135536798, 135538874, 135544384, 135551629, 135557902; 5'-deoxynucleotidase: hddc2; 5'-nucleotidase: 135506084, 135508416, 135557414.
* Thymidine => dTMP. ATP + Thymidine <=> ADP + dTMP (R01567, EC 2.7.1.21). Catalysed by thymidine kinase: 135505011, tk1, 135547608.
* Thymidine <=> Thymine + 2-Deoxy-D-ribose 1-phosphate. Thymidine + Orthophosphate <=> Thymine + 2-Deoxy-D-ribose 1-phosphate (R01570, EC 2.4.2.4). Catalysed by thymidine phosphorylase: 135532677, 135532936.
* dTDP => dTMP. dTDP + H2O <=> dTMP + Orthophosphate (R02092, EC 3.6.1.5). Catalysed by apyrase: entpd1, 135520353, 135523088, 135539771, entpd8.
* dTTP => dTDP. dTTP + H2O <=> dTDP + Orthophosphate (R02095, EC 3.6.1.5). Catalysed by apyrase: entpd1, 135520353, 135523088, 135539771, entpd8.
* dTTP => dTMP. dTTP + H2O <=> dTMP + Diphosphate (R11323, EC 3.6.1.9, 3.6.1.-). Catalysed by ectonucleotide pyrophosphatase/phosphodiesterase family member 1/3: enpp1 (135506136), 135552187, 135557468; putative bifunctional nucleoside triphosphate pyrophosphatase / methyltransferase: asmtl (135519919).
* UTP => UDP. UTP + H2O <=> UDP + Orthophosphate (R00159, EC 3.6.1.5). Catalysed by apyrase: entpd1, 135520353, 135523088, 135539771, entpd8.
* UTP => UMP. UTP + H2O <=> UMP + Diphosphate (R00662, EC 3.6.1.9, 3.6.1.-). Catalysed by ectonucleotide pyrophosphatase/phosphodiesterase family member 1/3: enpp1, 135552187, 135557468; putative bifunctional nucleoside triphosphate pyrophosphatase / methyltransferase: asmtl.
* CTP => CMP. CTP + H2O <=> CMP + Diphosphate (R00515, EC 3.6.1.9, 3.6.1.-). Catalysed by ectonucleotide pyrophosphatase/phosphodiesterase family member 1/3: enpp1, 135552187, 135557468; putative bifunctional nucleoside triphosphate pyrophosphatase / methyltransferase: asmtl.
* Cytidine => CMP. ATP + Cytidine <=> ADP + CMP (R00513, EC 2.7.1.48). Catalysed by uridine kinase: 135504205, uck2b, 135513133, uck1, uckl1b, 135544717, 135556206, si:ch211-243j20.2.
* CMP => Cytidine. CMP + H2O <=> Cytidine + Orthophosphate (R00511, EC 3.1.3.5, 3.1.3.91). Catalysed by 5'-nucleotidase: 135505075, 135505516, 135507402, 135508850, nt5c2a, 135513505, 135518625, 135526974, 135536798, 135538874, 135544384, 135551629, 135557902; 5'-nucleotidase: 135506084, 135508416, 135557414; 7-methylguanosine nucleotidase: 135504855, 135520279, 135522216, 135554024, 135555735.
* Cytidine => CMP. UTP + Cytidine <=> UDP + CMP (R00516). Catalysed by uridine kinase: 135504205, uck2b, 135513133, uck1, uckl1b, 135544717, 135556206, si:ch211-243j20.2.
* CMP <=> CDP. ATP + CMP <=> ADP + CDP (R00512, EC 2.7.4.14). Catalysed by UMP-CMP kinase: cmpk1; UMP-CMP kinase 2, mitochondrial: cmpk2.
* CDP => CMP. CDP + H2O <=> CMP + Orthophosphate (R00514, EC 3.6.1.5). Catalysed by apyrase: entpd1, 135520353, 135523088, 135539771, entpd8.
* dCTP => dCMP. dCTP + H2O <=> dCMP + Diphosphate (R01668, EC 3.6.1.12). Catalysed by dCTP diphosphatase: 135506991, 135507582.
* dCMP => dUMP. dCMP + H2O <=> dUMP + Ammonia (R01663, EC 3.5.4.12). Catalysed by dCMP deaminase: 135506974, 135507603.
* dCMP => Deoxycytidine. dCMP + H2O <=> Deoxycytidine + Orthophosphate (R01664, EC 3.1.3.5, 3.1.3.89). Catalysed by 5'-nucleotidase: 135505075, 135505516, 135507402, 135508850, nt5c2a, 135513505, 135518625, 135526974, 135536798, 135538874, 135544384, 135551629, 135557902; 5'-deoxynucleotidase: hddc2; 5'-nucleotidase: 135506084, 135508416, 135557414.
* Deoxycytidine => dCMP. ATP + Deoxycytidine <=> ADP + dCMP (R01666, EC 2.7.1.74). Catalysed by deoxycitidine/deoxyadenosine/deoxyguanosine kinase: dck (135518187), zgc:110540 (135551023).
* dCMP <=> dCDP. ATP + dCMP <=> ADP + dCDP (R01665, EC 2.7.4.14). Catalysed by UMP-CMP kinase: cmpk1; UMP-CMP kinase 2, mitochondrial: cmpk2.
* 2'-Deoxy-5-hydroxymethylcytidine-5'-diphosphate => 2'-Deoxy-5-hydroxymethylcytidine-5'-triphosphate. 2'-Deoxy-5-hydroxymethylcytidine-5'-diphosphate + ATP <=> 2'-Deoxy-5-hydroxymethylcytidine-5'-triphosphate + ADP (R00139, EC 2.7.4.6). Catalysed by nucleoside-diphosphate kinase: 135505186, 135525090, nme7, nme2a, 135540239, 135553982, 135555786, nme4, 135556046, nme6.
* Deoxycytidine => Deoxyuridine. Deoxycytidine + H2O <=> Deoxyuridine + Ammonia (R02485, EC 3.5.4.5). Catalysed by cytidine deaminase: 135503641, zgc:103586 (135516300), 135528364, 135542318.
* Cytidine => CMP. GTP + Cytidine <=> GDP + CMP (R00517, EC 2.7.1.48). Catalysed by uridine kinase: 135504205, uck2b, 135513133, uck1, uckl1b, 135544717, 135556206, si:ch211-243j20.2.
* Cytidine => CMP. dATP + Cytidine <=> dADP + CMP (R01548). Catalysed by uridine kinase: 135504205, uck2b, 135513133, uck1, uckl1b, 135544717, 135556206, si:ch211-243j20.2.
* Cytidine => Uridine. Cytidine + H2O <=> Uridine + Ammonia (R01878, EC 3.5.4.5). Catalysed by cytidine deaminase: 135503641, zgc:103586, 135528364, 135542318.
* Cytidine => CMP. dGTP + Cytidine <=> dGDP + CMP (R02091). Catalysed by uridine kinase: 135504205, uck2b, 135513133, uck1, uckl1b, 135544717, 135556206, si:ch211-243j20.2.
* Cytidine => CMP. dCTP + Cytidine <=> dCDP + CMP (R02371). Catalysed by uridine kinase: 135504205, uck2b, 135513133, uck1, uckl1b, 135544717, 135556206, si:ch211-243j20.2.
* Cytidine => CMP. dUTP + Cytidine <=> dUDP + CMP (R02372). Catalysed by uridine kinase: 135504205, uck2b, 135513133, uck1, uckl1b, 135544717, 135556206, si:ch211-243j20.2.
* CTP => CDP. CTP + H2O <=> CDP + Orthophosphate (R00569, EC 3.6.1.5). Catalysed by apyrase: entpd1, 135520353, 135523088, 135539771, entpd8.
* P1,P4-Bis(5'-uridyl) tetraphosphate => UTP. P1,P4-Bis(5'-uridyl) tetraphosphate + H2O <=> UTP + UMP (R00969, EC 3.6.1.17). Catalysed by bis(5'-nucleosidyl)-tetraphosphatase: nudt2 (135541474).
* Pseudouridine => Pseudouridine 5'-phosphate. ATP + Pseudouridine <=> ADP + Pseudouridine 5'-phosphate (R03315, EC 2.7.1.83). Catalysed by pseudouridylate synthase / pseudouridine kinase: zgc:136858.

This pathway is Pyrimidine metabolism - Oncorhynchus masou masou (cherry salmon).
KEGG pathway omm00240
Class: Metabolism > Nucleotide metabolism

## Modules complete in this genome
* Pyrimidine degradation, uracil => beta-alanine, thymine => 3-aminoisobutanoate (M00046)
* Pyrimidine ribonucleotide biosynthesis, UMP => UDP/UTP,CDP/CTP (M00052)
* Deoxyribonucleotide biosynthesis, ADP/GDP/CDP/UDP => dATP/dGTP/dCTP/dUTP (M00053)
* Pyrimidine deoxyribonucleotide biosynthesis, UDP => dTTP (M00938)
